Gut microbiome atlas model msp_1388: Propanoate metabolism
Organism: unclassified Coprococcus (metagenomic species pangenome msp_1388)
6 reactions.
The model file names no subsystems; reactions are grouped by the subsystem or pathway that their identifiers have in BiGG, VMH, KEGG or MetaCyc, so a group may be only a fragment of its pathway.

1. Propane-1,2-diol:NAD+ oxidoreductase, EC 1.1.1.77
   NADH + H+ + L-Lactaldehyde → NAD + 1,2-Propanediol  (cytosol)

2. Propane-1,3-diol:NAD+ 1-oxidoreductase, EC 1.1.1.202
   NADH + H+ + Propanal → NAD + Optal  (cytosol)

3. Lactoyl-CoA hydro-lyase, EC 4.2.1.54
   Lactoyl-CoA ⇌ H2O + Acrylyl-CoA  (cytosol)

4. Acetyl-CoA:formate C-acetyltransferase, EC 2.3.1.54
   CoA + 2-Oxobutyrate → Formate + Propionyl-CoA  (cytosol)

5. acetyl-CoA:phosphate acetyltransferase, EC 2.3.1.8
   Phosphate + H+ + Propionyl-CoA ⇌ CoA + Propionyl phosphate  (cytosol)

6. ATP:acetate phosphotransferase, EC 2.7.2.1, 2.7.2.15
   ADP + Propionyl phosphate → ATP + H+ + Propionate  (cytosol)